Tricarboxylic acid cycle in Fusarium nygamai

Class: Carbohydrate metabolism. Proteins placed by automatic annotation (unreviewed entries).

Sub-pathway: succinate from succinyl-CoA (ligase route)
Step 1 of 1: succinate--CoA ligase (ADP-forming) (EC 6.2.1.5). Genes: FNYG_05402 (A0A2K0WGI1), FNYG_01515 (A0A2K0WSS4)
  succinate + ATP + CoA = succinyl-CoA + ADP + phosphate [RHEA:17661]

Sub-pathway: fumarate from succinate (eukaryal route)
Step 1 of 1: succinate dehydrogenase (EC 1.3.5.1). Genes: FNYG_12592 (A0A2K0VVM3), FNYG_04790 (A0A2K0WHJ6)
  a quinone + succinate = fumarate + a quinol [RHEA:40523]

Not placed at a step:
Other members. Genes: FNYG_07834 (A0A2K0W9J2)
